Terpenoid backbone biosynthesis - Kineococcus radiotolerans
KEGG pathway kra00900
Organism: Kineococcus radiotolerans (Prokaryotes > Bacteria > Actinomycetota > Kineococcus)
Genes are placed on KEGG's reference pathway by orthology. The organism may not use every step.
Class: Metabolism > Metabolism of terpenoids and polyketides

Terpenoids, also known as isoprenoids, are a large class of natural products consisting of isoprene (C5) units. There are two biosynthetic pathways, the mevalonate pathway and the non-mevalonate pathway or the MEP/DOXP pathway, for the terpenoid building blocks: isopentenyl diphosphate (IPP) and dimethylallyl diphosphate (DMAPP). The action of prenyltransferases then generates higher-order building blocks: geranyl diphosphate (GPP), farsenyl diphosphate (FPP), and geranylgeranyl diphosphate (GGPP), which are the precursors of monoterpenoids (C10), sesquiterpenoids (C15), and diterpenoids (C20), respectively. Condensation of these building blocks gives rise to the precursors of sterols (C30) and carotenoids (C40). The MEP/DOXP pathway is absent in higher animals and fungi, but in green plants the MEP/DOXP and mevalonate pathways co-exist in separate cellular compartments. The MEP/DOXP pathway, operating in the plastids, is responsible for the formation of essential oil monoterpenes and linalyl acetate, some sesquiterpenes, diterpenes, and carotenoids and phytol. The mevalonate pathway, operating in the cytosol, gives rise to triterpenes, sterols, and most sesquiterpenes.

C5 isoprenoid biosynthesis, non-mevalonate pathway (module M00096, complete in this genome):
1) D-Glyceraldehyde 3-phosphate + Pyruvate <=> 1-Deoxy-D-xylulose 5-phosphate. Pyruvate + D-Glyceraldehyde 3-phosphate <=> 1-Deoxy-D-xylulose 5-phosphate + CO2 (R05636, EC 2.2.1.7). Catalysed by 1-deoxy-D-xylulose-5-phosphate synthase: Krad_1452, Krad_1578.
2) 1-Deoxy-D-xylulose 5-phosphate => 2-C-Methyl-D-erythritol 4-phosphate. 2-C-Methyl-D-erythritol 4-phosphate + NADP+ <=> 1-Deoxy-D-xylulose 5-phosphate + NADPH + H+ (R05688, EC 1.1.1.267). Catalysed by 1-deoxy-D-xylulose-5-phosphate reductoisomerase: Krad_1427, Krad_4655.
3) 2-C-Methyl-D-erythritol 4-phosphate => 4-(Cytidine 5'-diphospho)-2-C-methyl-D-erythritol. 2-C-Methyl-D-erythritol 4-phosphate + CTP <=> 4-(Cytidine 5'-diphospho)-2-C-methyl-D-erythritol + Diphosphate (R05633, EC 2.7.7.60). Catalysed by 2-C-methyl-D-erythritol 4-phosphate cytidylyltransferase: Krad_0899.
4) 4-(Cytidine 5'-diphospho)-2-C-methyl-D-erythritol => 2-Phospho-4-(cytidine 5'-diphospho)-2-C-methyl-D-erythritol. 4-(Cytidine 5'-diphospho)-2-C-methyl-D-erythritol + ATP <=> 2-Phospho-4-(cytidine 5'-diphospho)-2-C-methyl-D-erythritol + ADP (R05634, EC 2.7.1.148). Catalysed by 4-diphosphocytidyl-2-C-methyl-D-erythritol kinase: Krad_1046.
5) 2-Phospho-4-(cytidine 5'-diphospho)-2-C-methyl-D-erythritol => 2-C-Methyl-D-erythritol 2,4-cyclodiphosphate. 2-Phospho-4-(cytidine 5'-diphospho)-2-C-methyl-D-erythritol <=> 2-C-Methyl-D-erythritol 2,4-cyclodiphosphate + CMP (R05637, EC 4.6.1.12). Catalysed by 2-C-methyl-D-erythritol 2,4-cyclodiphosphate synthase: Krad_0900.
6) 2-C-Methyl-D-erythritol 2,4-cyclodiphosphate => 1-Hydroxy-2-methyl-2-butenyl 4-diphosphate. 2-C-Methyl-D-erythritol 2,4-cyclodiphosphate + 2 Reduced ferredoxin <=> 1-Hydroxy-2-methyl-2-butenyl 4-diphosphate + H2O + 2 Oxidized ferredoxin (R08689, EC 1.17.7.1). Catalysed by (E)-4-hydroxy-3-methylbut-2-enyl-diphosphate synthase: Krad_1429. Alternatively: 1-Hydroxy-2-methyl-2-butenyl 4-diphosphate + H2O + Oxidized flavodoxin <=> 2-C-Methyl-D-erythritol 2,4-cyclodiphosphate + Reduced flavodoxin (R10859, EC 1.17.7.3). Catalysed by (E)-4-hydroxy-3-methylbut-2-enyl-diphosphate synthase: Krad_1429.
7) 1-Hydroxy-2-methyl-2-butenyl 4-diphosphate => Isopentenyl diphosphate. 1-Hydroxy-2-methyl-2-butenyl 4-diphosphate + 2 Reduced ferredoxin + 2 H+ <=> Isopentenyl diphosphate + 2 Oxidized ferredoxin + H2O (R05884, EC 1.17.7.4). Catalysed by 4-hydroxy-3-methylbut-2-en-1-yl diphosphate reductase: Krad_1123.
8) Isopentenyl diphosphate <=> Dimethylallyl diphosphate (R01123, EC 5.3.3.2). Catalysed by isopentenyl-diphosphate Delta-isomerase: Krad_3991.

C10-C20 isoprenoid biosynthesis, bacteria (module M00364, complete in this genome):
1) Dimethylallyl diphosphate + Isopentenyl diphosphate => Geranyl diphosphate. Dimethylallyl diphosphate + Isopentenyl diphosphate <=> Diphosphate + Geranyl diphosphate (R01658, EC 2.5.1.1). Catalysed by geranylgeranyl diphosphate synthase, type I: Krad_3227.
2) Geranyl diphosphate + Isopentenyl diphosphate => trans,trans-Farnesyl diphosphate. Geranyl diphosphate + Isopentenyl diphosphate <=> Diphosphate + trans,trans-Farnesyl diphosphate (R02003, EC 2.5.1.10). Catalysed by geranylgeranyl diphosphate synthase, type I: Krad_3227.
3) trans,trans-Farnesyl diphosphate + Isopentenyl diphosphate => Geranylgeranyl diphosphate. trans,trans-Farnesyl diphosphate + Isopentenyl diphosphate <=> Diphosphate + Geranylgeranyl diphosphate (R02061, EC 2.5.1.29). Catalysed by geranylgeranyl diphosphate synthase, type I: Krad_3227.

Further reactions:
  Acetyl-CoA <=> Acetoacetyl-CoA. 2 Acetyl-CoA <=> CoA + Acetoacetyl-CoA (R00238, EC 2.3.1.9). Catalysed by acetyl-CoA C-acetyltransferase: Krad_4028.
  Geranyl diphosphate + Isopentenyl diphosphate => 2-cis,6-trans-Farnesyl diphosphate. Geranyl diphosphate + Isopentenyl diphosphate <=> 2-cis,6-trans-Farnesyl diphosphate + Diphosphate (R08528, EC 2.5.1.68). Catalysed by short-chain Z-isoprenyl diphosphate synthase: Krad_1106.
  1-Hydroxy-2-methyl-2-butenyl 4-diphosphate => Dimethylallyl diphosphate. Dimethylallyl diphosphate + 2 Oxidized ferredoxin + H2O <=> 1-Hydroxy-2-methyl-2-butenyl 4-diphosphate + 2 Reduced ferredoxin + 2 H+ (R08210, EC 1.17.7.4). Catalysed by 4-hydroxy-3-methylbut-2-en-1-yl diphosphate reductase: Krad_1123.
  trans,trans-Farnesyl diphosphate => di-trans,poly-cis-Undecaprenyl diphosphate. trans,trans-Farnesyl diphosphate + 8 Isopentenyl diphosphate <=> di-trans,poly-cis-Undecaprenyl diphosphate + 8 Diphosphate (R06447, EC 2.5.1.31). Catalysed by undecaprenyl diphosphate synthase: Krad_3373.

Modules complete in this genome:
  C10-C20 isoprenoid biosynthesis, bacteria (M00364)
  C10-C20 isoprenoid biosynthesis, archaea (M00365)
  C5 isoprenoid biosynthesis, non-mevalonate pathway (M00096)
